Iron-sulfur cluster biosynthesis in Haliscomenobacter hydrossis DSM 1100

Class: Cofactor biosynthesis. Proteins placed by automatic annotation (unreviewed entries).

Member: cysteine desulfurase (EC 2.8.1.7). Genes: iscS (Halhy_1343, F4KV72)
  (sulfur carrier)-H + L-cysteine = (sulfur carrier)-SH + L-alanine [RHEA:43892]
